RNA biosynthesis > transcriptional regulation > B3  transcription factor superfamily > transcription factor (RAV/NGATHA)
Marchantia polymorpha, MapMan bin assignment (PLAZA 5.0)

Identifier: 15.5.5.3
Parent bin: RNA biosynthesis > transcriptional regulation > B3  transcription factor superfamily

Genes assigned to this bin (1):
- Mapoly0072s0102
